Gut microbiome atlas model msp_1400: Exchange and demand reactions
Organism: unclassified Catabacter (metagenomic species pangenome msp_1400)
111 reactions.

Boundary reactions, boundary, both ways: Cl-; Cu2+; Mg; Ca2+; H2O; H2; Fe2+; fe3; L-Alanine; L-Arginine; L-Asparagine; L-Aspartate; L-Cysteine; L-Glutamate; L-Glutamine; L-Histidine; L-Isoleucine; L-Leucine; L-Lysine; L-Methionine; L-Phenylalanine; L-Threonine; L-Tryptophan; L-Tyrosine; L-Valine; Glycine; L-Proline; Mn2+; Co2+; Folate; H+; Zn2+; L-Serine.

Boundary reactions, boundary, closed by default: Sulfate; NH3; O2; H2S; Amylotriose; BIOT; Cytidine; D-Alanine; Deoxyguanosine; Deoxyinosine; Deoxyuridine; D-Serine; Glycerol; GSH; Guanine; Homocysteine; L-Inositol; Ornithine; PPi; XAN; 5'-Deoxyadenosine; Citrate; Cys-Gly; Maltohexaose; Methanol; Putrescine; Spermidine; Thiamin; Oxidized glutathione; Adenine; Nicotinamide; 4-Hydroxybenzoate; D-Glutamate; Siroheme; Menaquinone 7; 2-Demethylmenaquinone 8; Menaquinone 8; Ubiquinone-8; Nicotinamide ribonucleotide; 1,2-Diacyl-sn-glycerol dioctadecanoyl; L-Fucose; Amylose; H2O2; Sulfite.

Boundary reactions, boundary, leaves the system: Biomass; Butyrate; Ethanol; Formate; Propionate; CO2; Acetate; Acetaldehyde; Choline; Acetoacetate; Fumarate; Isovaleric acid.

Boundary reactions, boundary, enters the system: Phosphate; D-Glucose; Adenosine; AMP; Deoxyadenosine; D-Ribose; Heme; HYXN; Inosine; LACT; L-Arabinose; Maltose; Niacin; Pyridoxal; Riboflavin; Sucrose; Uracil; Uridine; PAN; D-Fructose; beta D-Galactose; Starch.